ZNF729: predicted functional interactions
Reactome functional interaction network. Organism: Homo sapiens.

ZNF729 has a predicted functional interaction (classifier score) with SALL3 (0.89), ZNF426 (0.89), ZNF442 (0.89), ZNF560 (0.89), ZNF665 (0.89), ZNF707 (0.89), ZNF800 (0.89).